Pyridoxal 5'-phosphate salvage in Rhodothermus marinus DSM 4252

Class: Cofactor metabolism. Proteins placed by automatic annotation (unreviewed entries).

Other members. Genes: Rmar_0186 (D0MCY2)
